syndromic X-linked mental retardation 35
Mus musculus, Rat Genome Database disease ontology annotations

A syndromic X-linked intellectual disability that has material basis in mutation in the RPL10 gene on chromosome Xq28.

Identifier: DOID:0080241
Synonyms: INTELLECTUAL DEVELOPMENTAL DISORDER, X-LINKED, SYNDROMIC 35; INTELLECTUAL DISABILITY, X-LINKED, SYNDROMIC, 35; MRXS35; syndromic X-linked intellectual developmental disorder 35; syndromic X-linked intellectual disability 35
Parent terms: is a syndromic X-linked intellectual disability; is a X-linked recessive disease
Evidence codes: ISO sequence orthology

Genes annotated directly (1):
- Rpl10 (ribosomal protein L10): ISO from ClinVar PMID:18258260 | susceptibility, ISO from OMIM
